# Pyrimidine metabolism - Marivita sp. tig00000067
KEGG pathway matg00240
Organism: Marivita sp. tig00000067 (Prokaryotes > Bacteria > Alphaproteobacteria > Marivita)
Projected from a reference pathway through KEGG orthologs, so not all of it need apply to this organism.
Class: Metabolism > Nucleotide metabolism

[Pyrimidine degradation, uracil => beta-alanine, thymine => 3-aminoisobutanoate (module M00046, complete in this genome)]
(1) Uracil <=> 5,6-Dihydrouracil. 5,6-Dihydrouracil + NAD+ <=> Uracil + NADH + H+ (R00977, EC 1.3.1.1). Catalysed by dihydropyrimidine dehydrogenase (NAD+) subunit PreT: ACMVPR_16110; dihydropyrimidine dehydrogenase (NAD+) subunit PreA: preA (ACMVPR_16105).
(2) 5,6-Dihydrouracil <=> 3-Ureidopropionate. 5,6-Dihydrouracil + H2O <=> 3-Ureidopropionate (R02269, EC 3.5.2.2). Catalysed by dihydropyrimidinase: hydA (ACMVPR_05520), hydA (ACMVPR_09315), hydA (ACMVPR_16085).
(3) 3-Ureidopropionate => beta-Alanine. 3-Ureidopropionate + H2O <=> beta-Alanine + CO2 + Ammonia (R00905, EC 3.5.1.6). Catalysed by beta-ureidopropionase / N-carbamoyl-L-amino-acid hydrolase: ACMVPR_09345, ACMVPR_14350, ACMVPR_16090.
(4) New starting compound: Thymine <=> (R)-5,6-Dihydrothymine. (R)-5,6-Dihydrothymine + NAD+ <=> Thymine + NADH + H+ (R11026, EC 1.3.1.1). Catalysed by dihydropyrimidine dehydrogenase (NAD+) subunit PreT: ACMVPR_16110; dihydropyrimidine dehydrogenase (NAD+) subunit PreA: preA.
(5) (R)-5,6-Dihydrothymine <=> (R)-3-Ureidoisobutyrate. (R)-5,6-Dihydrothymine + H2O <=> (R)-3-Ureidoisobutyrate (R03055, EC 3.5.2.2). Catalysed by dihydropyrimidinase: hydA.
(6) (R)-3-Ureidoisobutyrate => (R)-3-Amino-2-methylpropanoate. (R)-3-Ureidoisobutyrate + H2O <=> (R)-3-Amino-2-methylpropanoate + CO2 + Ammonia (R04666, EC 3.5.1.6). Catalysed by beta-ureidopropionase / N-carbamoyl-L-amino-acid hydrolase: ACMVPR_09345, ACMVPR_14350, ACMVPR_16090.

[Pyrimidine ribonucleotide biosynthesis, UMP => UDP/UTP,CDP/CTP (module M00052, complete in this genome)]
(1) UMP <=> UDP. ATP + UMP <=> ADP + UDP (R00158, EC 2.7.4.22). Catalysed by uridylate kinase: pyrH (ACMVPR_06750).
(2) UDP <=> UTP. ATP + UDP <=> ADP + UTP (R00156, EC 2.7.4.6). Catalysed by nucleoside-diphosphate kinase: ndk (ACMVPR_04870).
(3) UTP => CTP. ATP + UTP + Ammonia <=> ADP + Orthophosphate + CTP (R00571, EC 6.3.4.2). Catalysed by CTP synthase: ACMVPR_02045. Alternatively: ATP + UTP + L-Glutamine + H2O <=> ADP + Orthophosphate + CTP + L-Glutamate (R00573, EC 6.3.4.2). Catalysed by CTP synthase: ACMVPR_02045.
(4) CTP <=> CDP. ATP + CDP <=> ADP + CTP (R00570, EC 2.7.4.6). Catalysed by nucleoside-diphosphate kinase: ndk.

[De novo pyrimidine biosynthesis, glutamine (+ PRPP) => UMP (module M00051, partly present)]
(1) L-Glutamine => Carbamoyl phosphate. 2 ATP + L-Glutamine + HCO3- + H2O <=> 2 ADP + Orthophosphate + L-Glutamate + Carbamoyl phosphate (R00575, EC 6.3.5.5). Catalysed by carbamoyl-phosphate synthase large subunit: carB (ACMVPR_16765); carbamoyl-phosphate synthase small subunit: carA (ACMVPR_10740).
(2) Carbamoyl phosphate => N-Carbamoyl-L-aspartate. Carbamoyl phosphate + L-Aspartate <=> Orthophosphate + N-Carbamoyl-L-aspartate (R01397, EC 2.1.3.2). Catalysed by aspartate carbamoyltransferase catalytic subunit: ACMVPR_18910.
(3) N-Carbamoyl-L-aspartate <=> (S)-Dihydroorotate. (S)-Dihydroorotate + H2O <=> N-Carbamoyl-L-aspartate (R01993, EC 3.5.2.3). Catalysed by dihydroorotase: pyrC (ACMVPR_07785), ACMVPR_09635, pyrC (ACMVPR_18895).
(4) (S)-Dihydroorotate <=> Orotate. (S)-Dihydroorotate + Quinone <=> Orotate + Hydroquinone (R01868, EC 1.3.5.2). Catalysed by dihydroorotate dehydrogenase: ACMVPR_12345.
(5) Orotate + 5-Phospho-alpha-D-ribose 1-diphosphate <=> Orotidine 5'-phosphate. Orotidine 5'-phosphate + Diphosphate <=> Orotate + 5-Phospho-alpha-D-ribose 1-diphosphate (R01870, EC 2.4.2.10). Catalysed by orotate phosphoribosyltransferase: ACMVPR_07815.
(6) Orotidine 5'-phosphate => UMP. Orotidine 5'-phosphate <=> UMP + CO2 (R00965, EC 4.1.1.23). Catalysed by orotidine-5'-phosphate decarboxylase: pyrF (ACMVPR_15730).

[Pyrimidine deoxyribonucleotide biosynthesis, UDP => dTTP (module M00938, partly present)]
(1) UDP => dUDP. dUDP + Thioredoxin disulfide + H2O <=> Thioredoxin + UDP (R02018, EC 1.17.4.1). Catalysed by ribonucleoside-diphosphate reductase alpha chain: ACMVPR_05365, ACMVPR_12580.
(2) dUDP <=> dUTP. ATP + dUDP <=> ADP + dUTP (R02331, EC 2.7.4.6). Catalysed by nucleoside-diphosphate kinase: ndk.
(3) dUTP => dUMP. dUTP + H2O <=> dUMP + Diphosphate (R02100, EC 3.6.1.23). Catalysed by dUTP diphosphatase: dut (ACMVPR_14455).
(4) dUMP => dTMP. 5,10-Methylenetetrahydrofolate + dUMP + NADPH + H+ <=> Tetrahydrofolate + dTMP + NADP+ (R06613, EC 2.1.1.148). Catalysed by thymidylate synthase (FAD): thyX (ACMVPR_21870).
(5) dTMP => dTDP. ATP + dTMP <=> ADP + dTDP (R02094, EC 2.7.4.9). Catalysed by dTMP kinase: tmk (ACMVPR_10635).
(6) dTDP <=> dTTP. ATP + dTDP <=> ADP + dTTP (R02093, EC 2.7.4.6). Catalysed by nucleoside-diphosphate kinase: ndk.

[Deoxyribonucleotide biosynthesis, ADP/GDP/CDP/UDP => dATP/dGTP/dCTP/dUTP (module M00053, partly present)]
(1) ADP => dADP. dADP + Thioredoxin disulfide + H2O <=> Thioredoxin + ADP (R02017, EC 1.17.4.1). Catalysed by ribonucleoside-diphosphate reductase alpha chain: ACMVPR_05365, ACMVPR_12580.
(2) dADP => dATP. ATP + dADP <=> ADP + dATP (R01137, EC 2.7.4.6). Catalysed by nucleoside-diphosphate kinase: ndk.
(3) New starting compound: GDP => dGDP. dGDP + Thioredoxin disulfide + H2O <=> GDP + Thioredoxin (R02019, EC 1.17.4.1). Catalysed by ribonucleoside-diphosphate reductase alpha chain: ACMVPR_05365, ACMVPR_12580.
(4) dGDP => dGTP. ATP + dGDP <=> ADP + dGTP (R01857, EC 2.7.4.6). Catalysed by nucleoside-diphosphate kinase: ndk.
(5) New starting compound: CDP => dCDP. dCDP + Thioredoxin disulfide + H2O <=> Thioredoxin + CDP (R02024, EC 1.17.4.1). Catalysed by ribonucleoside-diphosphate reductase alpha chain: ACMVPR_05365, ACMVPR_12580.
(6) dCDP <=> dCTP. ATP + dCDP <=> ADP + dCTP (R02326, EC 2.7.4.6). Catalysed by nucleoside-diphosphate kinase: ndk.
(7) New starting compound: UDP => dUDP. Reaction R02018 (ACMVPR_05365, ACMVPR_12580), as in step 1 of module M00938.
(8) dUDP <=> dUTP. Reaction R02331 (ndk), as in step 2 of module M00938.

[Further reactions]
Uracil => UMP. UMP + Diphosphate <=> Uracil + 5-Phospho-alpha-D-ribose 1-diphosphate (R00966, EC 2.4.2.9). Catalysed by uracil phosphoribosyltransferase: upp (ACMVPR_11945).
UMP => Uridine. UMP + H2O <=> Uridine + Orthophosphate (R00963, EC 3.1.3.5). Catalysed by 5'/3'-nucleotidase: surE (ACMVPR_07880); 5'-nucleotidase / UDP-sugar diphosphatase: ACMVPR_12335.
Uracil <=> Pseudouridine 5'-phosphate. Uracil + D-Ribose 5-phosphate <=> Pseudouridine 5'-phosphate + H2O (R01055, EC 4.2.1.70). Catalysed by pseudouridylate synthase: ACMVPR_05765.
dUMP => dUDP. ATP + dUMP <=> ADP + dUDP (R02098, EC 2.7.4.9). Catalysed by dTMP kinase: tmk.
dUMP => Deoxyuridine. dUMP + H2O <=> Deoxyuridine + Orthophosphate (R02102, EC 3.1.3.5, 3.1.3.89). Catalysed by 5'/3'-nucleotidase: surE; 5'-nucleotidase: ACMVPR_17645; 5'-nucleotidase / UDP-sugar diphosphatase: ACMVPR_12335.
Deoxyuridine => dUMP. ATP + Deoxyuridine <=> ADP + dUMP (R02099, EC 2.7.1.21). Catalysed by thymidine kinase: ACMVPR_20305.
Deoxyuridine <=> Uracil. Deoxyuridine + Orthophosphate <=> Uracil + 2-Deoxy-D-ribose 1-phosphate (R02484, EC 2.4.2.4). Catalysed by thymidine phosphorylase: ACMVPR_11960.
dTMP => Thymidine. dTMP + H2O <=> Thymidine + Orthophosphate (R01569, EC 3.1.3.5, 3.1.3.89). Catalysed by 5'/3'-nucleotidase: surE; 5'-nucleotidase: ACMVPR_17645; 5'-nucleotidase / UDP-sugar diphosphatase: ACMVPR_12335.
Thymidine => dTMP. ATP + Thymidine <=> ADP + dTMP (R01567, EC 2.7.1.21). Catalysed by thymidine kinase: ACMVPR_20305.
Thymidine <=> Thymine + 2-Deoxy-D-ribose 1-phosphate. Thymidine + Orthophosphate <=> Thymine + 2-Deoxy-D-ribose 1-phosphate (R01570, EC 2.4.2.4). Catalysed by thymidine phosphorylase: ACMVPR_11960.
dTTP => dTMP. dTTP + H2O <=> dTMP + Diphosphate (R11323, EC 3.6.1.9, 3.6.1.-). Catalysed by nucleoside triphosphate diphosphatase: mazG (ACMVPR_07395); nucleoside triphosphate pyrophosphatase: ACMVPR_01830, ACMVPR_17335.
UTP => UMP. UTP + H2O <=> UMP + Diphosphate (R00662, EC 3.6.1.9, 3.6.1.-). Catalysed by nucleoside triphosphate diphosphatase: mazG; nucleoside triphosphate pyrophosphatase: ACMVPR_01830, ACMVPR_17335.
CTP => CMP. CTP + H2O <=> CMP + Diphosphate (R00515, EC 3.6.1.9, 3.6.1.-). Catalysed by nucleoside triphosphate diphosphatase: mazG; nucleoside triphosphate pyrophosphatase: ACMVPR_01830, ACMVPR_17335.
Cytosine => Uracil. Cytosine + H2O <=> Uracil + Ammonia (R00974, EC 3.5.4.1). Catalysed by cytosine/creatinine deaminase: ACMVPR_11255.
CMP => Cytidine. CMP + H2O <=> Cytidine + Orthophosphate (R00511, EC 3.1.3.5). Catalysed by 5'/3'-nucleotidase: surE; 5'-nucleotidase / UDP-sugar diphosphatase: ACMVPR_12335.
CMP <=> CDP. ATP + CMP <=> ADP + CDP (R00512, EC 2.7.4.25). Catalysed by CMP/dCMP kinase: ACMVPR_21285.
dCMP => Deoxycytidine. dCMP + H2O <=> Deoxycytidine + Orthophosphate (R01664, EC 3.1.3.5, 3.1.3.89). Catalysed by 5'/3'-nucleotidase: surE; 5'-nucleotidase: ACMVPR_17645; 5'-nucleotidase / UDP-sugar diphosphatase: ACMVPR_12335.
dCMP <=> dCDP. ATP + dCMP <=> ADP + dCDP (R01665, EC 2.7.4.25). Catalysed by CMP/dCMP kinase: ACMVPR_21285.
2'-Deoxy-5-hydroxymethylcytidine-5'-diphosphate => 2'-Deoxy-5-hydroxymethylcytidine-5'-triphosphate. 2'-Deoxy-5-hydroxymethylcytidine-5'-diphosphate + ATP <=> 2'-Deoxy-5-hydroxymethylcytidine-5'-triphosphate + ADP (R00139, EC 2.7.4.6). Catalysed by nucleoside-diphosphate kinase: ndk.
Deoxycytidine => Deoxyuridine. Deoxycytidine + H2O <=> Deoxyuridine + Ammonia (R02485, EC 3.5.4.5). Catalysed by cytidine deaminase: ACMVPR_11965.
dCTP => dUTP. dCTP + H2O <=> dUTP + Ammonia (R02325, EC 3.5.4.13). Catalysed by dCTP deaminase: ACMVPR_06090.
Cytidine => Uridine. Cytidine + H2O <=> Uridine + Ammonia (R01878, EC 3.5.4.5). Catalysed by cytidine deaminase: ACMVPR_11965.
5-Methylcytosine => Thymine. 5-Methylcytosine + H2O <=> Thymine + Ammonia (R01411, EC 3.5.4.1). Catalysed by cytosine/creatinine deaminase: ACMVPR_11255.
2',3'-Cyclic UMP => 3'-UMP. 2',3'-Cyclic UMP + H2O <=> 3'-UMP (R03538, EC 3.1.4.16). Catalysed by 2',3'-cyclic-nucleotide 2'-phosphodiesterase / 3'-nucleotidase: ACMVPR_07460; 2',3'-cyclic-nucleotide 2'-phosphodiesterase: ACMVPR_02205.
3'-UMP => Uridine. 3'-UMP + H2O <=> Uridine + Orthophosphate (R01877, EC 3.1.3.6). Catalysed by 2',3'-cyclic-nucleotide 2'-phosphodiesterase / 3'-nucleotidase: ACMVPR_07460; 5'/3'-nucleotidase: surE.
2',3'-Cyclic CMP => 3'-CMP. 2',3'-Cyclic CMP + H2O <=> 3'-CMP (R03929, EC 3.1.4.16). Catalysed by 2',3'-cyclic-nucleotide 2'-phosphodiesterase / 3'-nucleotidase: ACMVPR_07460; 2',3'-cyclic-nucleotide 2'-phosphodiesterase: ACMVPR_02205.
3'-CMP => Cytidine. 3'-CMP + H2O <=> Cytidine + Orthophosphate (R02370, EC 3.1.3.6). Catalysed by 2',3'-cyclic-nucleotide 2'-phosphodiesterase / 3'-nucleotidase: ACMVPR_07460; 5'/3'-nucleotidase: surE.

[Modules complete in this genome]
Pyrimidine degradation, uracil => beta-alanine, thymine => 3-aminoisobutanoate (M00046)
Pyrimidine ribonucleotide biosynthesis, UMP => UDP/UTP,CDP/CTP (M00052)
